A KEGG organism pathway
Organism: Tuber melanosporum (Eukaryotes > Fungi > Ascomycetes > Pezizomycetes)
Genes are placed on KEGG's reference pathway by orthology. The organism may not use every step.

Reaction sequence 1:
(1) 2-Oxoglutarate + Acetyl-CoA => (R)-2-Hydroxybutane-1,2,4-tricarboxylate. Acetyl-CoA + H2O + 2-Oxoglutarate <=> (R)-2-Hydroxybutane-1,2,4-tricarboxylate + CoA (R00271, EC 2.3.3.14). Catalysed by homocitrate synthase: GSTUM_00009173001.
(2) (R)-2-Hydroxybutane-1,2,4-tricarboxylate <=> (Z)-But-1-ene-1,2,4-tricarboxylate. (R)-2-Hydroxybutane-1,2,4-tricarboxylate <=> (Z)-But-1-ene-1,2,4-tricarboxylate + H2O (R03444, EC 4.2.1.-). Catalysed by homoaconitase: GSTUM_00003967001.
(3) (Z)-But-1-ene-1,2,4-tricarboxylate <=> Homoisocitrate. Homoisocitrate <=> (Z)-But-1-ene-1,2,4-tricarboxylate + H2O (R04371, EC 4.2.1.36). Catalysed by homoaconitate hydratase: GSTUM_00011608001.
(4) Homoisocitrate <=> 2-Oxoadipate. Homoisocitrate + NAD+ <=> 2-Oxoadipate + CO2 + NADH + H+ (R01934, EC 1.1.1.87). Catalysed by homoisocitrate dehydrogenase: GSTUM_00011274001.
(5) 2-Oxoadipate <=> L-2-Aminoadipate. L-2-Aminoadipate + 2-Oxoglutarate <=> 2-Oxoadipate + L-Glutamate (R01939, EC 2.6.1.39). Catalysed by aromatic amino acid aminotransferase I / 2-aminoadipate transaminase: GSTUM_00008805001.
(6) L-2-Aminoadipate => L-2-Aminoadipate adenylate. L-2-Aminoadipate + ATP <=> L-2-Aminoadipate adenylate + Diphosphate (R03098, EC 1.2.1.95). Catalysed by L-2-aminoadipate reductase: GSTUM_00010502001.
(7) L-2-Aminoadipate adenylate => alpha-Aminoadipoyl-S-acyl enzyme. L-2-Aminoadipate adenylate + Holo-Lys2 <=> alpha-Aminoadipoyl-S-acyl enzyme + AMP (R04863, EC 1.2.1.95). Catalysed by L-2-aminoadipate reductase: GSTUM_00010502001.
(8) alpha-Aminoadipoyl-S-acyl enzyme => L-2-Aminoadipate 6-semialdehyde. alpha-Aminoadipoyl-S-acyl enzyme + NADPH + H+ <=> L-2-Aminoadipate 6-semialdehyde + Holo-Lys2 + NADP+ (R04390, EC 1.2.1.95). Catalysed by L-2-aminoadipate reductase: GSTUM_00010502001.
(9) L-2-Aminoadipate 6-semialdehyde <=> N6-(L-1,3-Dicarboxypropyl)-L-lysine. N6-(L-1,3-Dicarboxypropyl)-L-lysine + NADP+ + H2O <=> L-Glutamate + L-2-Aminoadipate 6-semialdehyde + NADPH + H+ (R02315, EC 1.5.1.10). Catalysed by saccharopine dehydrogenase (NADP+, L-glutamate forming): GSTUM_00000988001.
(10) N6-(L-1,3-Dicarboxypropyl)-L-lysine <=> L-Lysine. N6-(L-1,3-Dicarboxypropyl)-L-lysine + NAD+ + H2O <=> L-Lysine + 2-Oxoglutarate + NADH + H+ (R00715, EC 1.5.1.7). Catalysed by saccharopine dehydrogenase (NAD+, L-lysine forming): GSTUM_00005842001.

Further reactions:
4-Phospho-L-aspartate => L-Aspartate 4-semialdehyde. L-Aspartate 4-semialdehyde + Orthophosphate + NADP+ <=> 4-Phospho-L-aspartate + NADPH + H+ (R02291, EC 1.2.1.11). Catalysed by aspartate-semialdehyde dehydrogenase: GSTUM_00010677001.
L-Homoserine <=> L-Aspartate 4-semialdehyde. L-Homoserine + NAD+ <=> L-Aspartate 4-semialdehyde + NADH + H+ (R01773, EC 1.1.1.3). Catalysed by homoserine dehydrogenase: GSTUM_00009048001.
L-Homoserine <=> L-Aspartate 4-semialdehyde. L-Homoserine + NADP+ <=> L-Aspartate 4-semialdehyde + NADPH + H+ (R01775, EC 1.1.1.3). Catalysed by homoserine dehydrogenase: GSTUM_00009048001.

Name of this pathway: Lysine biosynthesis - Tuber melanosporum
KEGG pathway tml00300
Class: Metabolism > Amino acid metabolism

Modules complete in this genome:
Lysine biosynthesis, AAA pathway, 2-oxoglutarate => 2-aminoadipate => lysine (M00030)
Lysine biosynthesis, 2-oxoglutarate => 2-oxoadipate (M00433)
